Organism: Chitinivibrio alkaliphilus ACht1. Proteins placed by automatic annotation (unreviewed entries).

Sub-pathway: AMP from ADP
Step 1 of 1: adenylate kinase (EC 2.7.4.3). Genes: adk (CALK_1480, U7D7R4)
  AMP + ATP = 2 ADP [RHEA:12973]

Sub-pathway: AMP from adenine
Step 1 of 1: adenine phosphoribosyltransferase (EC 2.4.2.7). Genes: apt (CALK_0631, U7D8Z0)
  AMP + diphosphate = 5-phospho-alpha-D-ribose 1-diphosphate + adenine [RHEA:16609]

Pathway: AMP biosynthesis via salvage pathway (purine metabolism) in Chitinivibrio alkaliphilus ACht1.
